Organism: Ananas comosus
Source: MapMan bin assignment (PLAZA 5.0)

Genes assigned to this bin (2):
- Aco027863
- LOC109722267 (V-type proton ATPase subunit G-like)

MapMan bin: Solute transport > primary active transport > V-type ATPase complex > peripheral V1 subcomplex > subunit G
Identifier: 24.1.1.2.7
Parent bin: Solute transport > primary active transport > V-type ATPase complex > peripheral V1 subcomplex
